# WALNUT_00008995 targets

Organism: Juglans regia
Source: PlantRegMap
Method: promoter scan with the factor's binding motif, no further support

Genes with the motif in their promoter (218):
WALNUT_00000061, WALNUT_00000283, WALNUT_00000365, WALNUT_00000745, WALNUT_00000878, WALNUT_00000912, WALNUT_00001099, WALNUT_00001179, WALNUT_00001253, WALNUT_00001309, WALNUT_00001376, WALNUT_00001747, WALNUT_00002024, WALNUT_00002075, WALNUT_00002159, WALNUT_00002176, WALNUT_00002422, WALNUT_00002427, WALNUT_00002454, WALNUT_00002548, WALNUT_00002631, WALNUT_00002672, WALNUT_00002708, WALNUT_00002835, WALNUT_00003303,
WALNUT_00003411, WALNUT_00003415, WALNUT_00003610, WALNUT_00003923, WALNUT_00003946, WALNUT_00003947, WALNUT_00004020, WALNUT_00004084, WALNUT_00004233, WALNUT_00004533, WALNUT_00004681, WALNUT_00004877, WALNUT_00005053, WALNUT_00005100, WALNUT_00005154, WALNUT_00005189, WALNUT_00005203, WALNUT_00005308, WALNUT_00005550, WALNUT_00005789, WALNUT_00006002, WALNUT_00006044, WALNUT_00006050, WALNUT_00006053, WALNUT_00006307,
WALNUT_00006343, WALNUT_00006510, WALNUT_00006532, WALNUT_00006638, WALNUT_00006765, WALNUT_00007187, WALNUT_00007218, WALNUT_00007351, WALNUT_00007391, WALNUT_00007577, WALNUT_00008047, WALNUT_00008063, WALNUT_00008090, WALNUT_00008120, WALNUT_00008224, WALNUT_00008245, WALNUT_00008402, WALNUT_00008509, WALNUT_00008836, WALNUT_00008847, WALNUT_00008901, WALNUT_00009140, WALNUT_00009190, WALNUT_00009229, WALNUT_00009367,
WALNUT_00009650, WALNUT_00009792, WALNUT_00009959, WALNUT_00010035, WALNUT_00010071, WALNUT_00010075, WALNUT_00010076, WALNUT_00010151, WALNUT_00010233, WALNUT_00010237, WALNUT_00010620, WALNUT_00010861, WALNUT_00010901, WALNUT_00011535, WALNUT_00011546, WALNUT_00011549, WALNUT_00011757, WALNUT_00011843, WALNUT_00012385, WALNUT_00012389, WALNUT_00012601, WALNUT_00012655, WALNUT_00012697, WALNUT_00012985, WALNUT_00012992,
WALNUT_00013110, WALNUT_00013309, WALNUT_00013713, WALNUT_00013892, WALNUT_00014003, WALNUT_00014337, WALNUT_00014565, WALNUT_00014674, WALNUT_00014701, WALNUT_00014751, WALNUT_00014892, WALNUT_00014944, WALNUT_00015177, WALNUT_00015198, WALNUT_00015396, WALNUT_00015441, WALNUT_00015974, WALNUT_00016011, WALNUT_00016105, WALNUT_00016163, WALNUT_00016441, WALNUT_00016460, WALNUT_00016722, WALNUT_00016937, WALNUT_00016944,
WALNUT_00016987, WALNUT_00017017, WALNUT_00017108, WALNUT_00017315, WALNUT_00017464, WALNUT_00017558, WALNUT_00017838, WALNUT_00017908, WALNUT_00017921, WALNUT_00018356, WALNUT_00018452, WALNUT_00018525, WALNUT_00018764, WALNUT_00019148, WALNUT_00019149, WALNUT_00019197, WALNUT_00019247, WALNUT_00019297, WALNUT_00019465, WALNUT_00019524, WALNUT_00019702, WALNUT_00019780, WALNUT_00019873, WALNUT_00020090, WALNUT_00020159,
WALNUT_00020176, WALNUT_00020195, WALNUT_00020486, WALNUT_00020577, WALNUT_00020725, WALNUT_00020864, WALNUT_00020921, WALNUT_00021610, WALNUT_00021665, WALNUT_00021934, WALNUT_00022140, WALNUT_00022575, WALNUT_00022608, WALNUT_00022796, WALNUT_00022973, WALNUT_00023101, WALNUT_00023168, WALNUT_00023282, WALNUT_00023314, WALNUT_00023328, WALNUT_00023438, WALNUT_00023445, WALNUT_00023756, WALNUT_00023785, WALNUT_00023796,
WALNUT_00023803, WALNUT_00023857, WALNUT_00023885, WALNUT_00024447, WALNUT_00024509, WALNUT_00024531, WALNUT_00024545, WALNUT_00024597, WALNUT_00024660, WALNUT_00024825, WALNUT_00024865, WALNUT_00024926, WALNUT_00025127, WALNUT_00025332, WALNUT_00025857, WALNUT_00025944, WALNUT_00026095, WALNUT_00026398, WALNUT_00026433, WALNUT_00026527, WALNUT_00026585, WALNUT_00026653, WALNUT_00026697, WALNUT_00026830, WALNUT_00027012,
WALNUT_00027292, WALNUT_00027517, WALNUT_00027529, WALNUT_00027589, WALNUT_00027596, WALNUT_00028021, WALNUT_00028420, WALNUT_00028779, WALNUT_00029007, WALNUT_00029077, WALNUT_00030111, WALNUT_00031112, WALNUT_00031196, WALNUT_00031482, WALNUT_00031966, WALNUT_00032046, WALNUT_00032069, WALNUT_00032439
